L-tryptophan biosynthesis in Sphingomonas crocodyli

Class: Amino-acid biosynthesis. Proteins placed by automatic annotation (unreviewed entries).

Sub-pathway: L-tryptophan from chorismate
Step 2 of 5: anthranilate phosphoribosyltransferase (EC 2.4.2.18). Genes: trpD (EOD43_00255, A0A437MBF9)
  N-(5-phospho-beta-D-ribosyl)anthranilate + diphosphate = 5-phospho-alpha-D-ribose 1-diphosphate + anthranilate [RHEA:11768]
Step 3 of 5: phosphoribosylanthranilate isomerase (EC 5.3.1.24). Genes: trpF (EOD43_01910, A0A437M4Q3)
  N-(5-phospho-beta-D-ribosyl)anthranilate = 1-(2-carboxyphenylamino)-1-deoxy-D-ribulose 5-phosphate [RHEA:21540]
Step 4 of 5: indole-3-glycerol-phosphate synthase (EC 4.1.1.48). Genes: trpC (EOD43_00385, A0A437M410)
  1-(2-carboxyphenylamino)-1-deoxy-D-ribulose 5-phosphate + H(+) = (1S,2R)-1-C-(indol-3-yl)glycerol 3-phosphate + CO2 + H2O [RHEA:23476]
Step 5 of 5: tryptophan synthase (EC 4.2.1.20). Genes: trpB (EOD43_01915, A0A437M4X4), trpA (EOD43_01920, A0A437M551)
  (1S,2R)-1-C-(indol-3-yl)glycerol 3-phosphate + L-serine = D-glyceraldehyde 3-phosphate + L-tryptophan + H2O [RHEA:10532]
